Organism: Caloramator quimbayensis. Proteins placed by automatic annotation (unreviewed entries).

Sub-pathway: XMP from xanthine
Step 1 of 1: xanthine phosphoribosyltransferase (EC 2.4.2.22). Genes: xpt (SAMN05443428_1029, A0A1T4WJ24)
  XMP + diphosphate = xanthine + 5-phospho-alpha-D-ribose 1-diphosphate [RHEA:10800]

Pathway: XMP biosynthesis via salvage pathway (purine metabolism) in Caloramator quimbayensis.
